EMBL GEMs Paenibacillus glucanolyticus 5162: Pyruvate metabolism
Organism: Paenibacillus glucanolyticus 5162
8 reactions and 5 genes.
The model file names no subsystems; reactions are grouped by the subsystem or pathway that their identifiers have in BiGG, VMH, KEGG or MetaCyc, so a group may be only a fragment of its pathway.

1. Acetate kinase, EC 2.7.2.15
   Acetate + ATP <-> Acetyl phosphate + ADP  (cytosol)
   Genes: WP_036636903.1

2. Acetyl-CoA synthetase, EC 6.2.1.1
   Acetate + ATP + CoA -> Acetyl-CoA + AMP + Diphosphate  (cytosol)
   Genes: acsA [WP_036636544_1]

3. Acetaldehyde dehydrogenase (acetylating), EC 1.2.1.10
   Acetaldehyde + CoA + NAD+ <-> Acetyl-CoA + H+ + NADH  (cytosol)
   Genes: WP_036636726.1

4. Aldose reductase (acetol)
   Acetol + H+ + NADPH -> (S)-Propane-1,2-diol + NADP+  (cytosol)

5. D-lactate dehydrogenase, EC 1.1.1.28
   D-Lactate + NAD+ <-> H+ + NADH + Pyruvate  (cytosol)

6. Pyruvate formate lyase, EC 2.3.1.54
   CoA + Pyruvate -> Acetyl-CoA + Formate  (cytosol)
   Genes: WP_036636728.1

7. Alcohol dehydrogenase  reverse rxn  acetaldehyde   ethanol, EC 1.1.1.71
   Acetaldehyde + H+ + NADH -> Ethanol + NAD+  (cytosol)
   Genes: WP_036642133.1

8. Alcohol dehydrogenase (ethanol), EC 1.1.1.71
   Ethanol + NAD+ <-> Acetaldehyde + H+ + NADH  (cytosol)
   Genes: WP_036642133.1